L-serine biosynthesis in Saccharomycodes ludwigii

Class: Amino-acid biosynthesis. Proteins placed by automatic annotation (unreviewed entries).

Sub-pathway: L-serine from 3-phospho-D-glycerate
Step 1 of 3: phosphoglycerate dehydrogenase (EC 1.1.1.95); 2-oxoglutarate reductase (EC 1.1.1.399). Genes: SCODWIG_03944 (A0A376BBW2)
  (2R)-3-phosphoglycerate + NAD(+) = 3-phosphooxypyruvate + NADH + H(+) [RHEA:12641]
  (R)-2-hydroxyglutarate + NAD(+) = 2-oxoglutarate + NADH + H(+) [RHEA:49612]

Not placed at a step:
Other members. Genes: SCODWIG_02869 (A0A376B8U7)
